Organism: Danio rerio

Inferred computationally, by protein orthology, from the curated human pathway; names of forms and residue numbers follow that pathway's proteins.

Steps (the source gives no order):

Step 1. AVPR1A,B,2 bind atosiban
Inputs: AVPR1A,B, 2 [plasma membrane] + atosiban (2213) [extracellular region]
Outputs: AVPR1A,B,2:atosiban [plasma membrane]
Where:
  AVPR1A,B, 2 = any of avpr1ab(1-418), Homologues of AVPR1B, avpr2l
  Homologues of AVPR1B = any of avpr1aa, avpr1ab(1-424)
  AVPR1A,B,2:atosiban = complex of AVPR1A,B, 2, atosiban (2213)
References, PMID: 4061066, 7802081, 20463780, 30962532

Step 2. AVPR2 bind desmopressin
Inputs: avpr2l [plasma membrane] + dDAVP (2182) [extracellular region]
Outputs: AVPR2:desmopressin [plasma membrane]
Where:
  AVPR2:desmopressin = complex of avpr2l, dDAVP (2182)
References, PMID: 6401806, 2115785, 16333859

Step 3. AVP(20-28) binds AVPR2
Inputs: Homologues of AVP(20-28) [extracellular region] + avpr2l [plasma membrane]
Outputs: AVPR2:AVP(20-28) [plasma membrane]
Where:
  Homologues of AVP(20-28) = any of AVP(20-28), oxt
  AVPR2:AVP(20-28) = complex of Homologues of AVP(20-28), avpr2l
References, PMID: 4065330, 1534149, 2991279

Step 4. Oxytocin receptor bind oxytocin
Inputs: Homologues of AVP(20-28) [extracellular region] + oxtra [plasma membrane]
Outputs: OXTR:OXT(20-28) [plasma membrane]
Where:
  OXTR:OXT(20-28) = complex of Homologues of AVP(20-28), oxtra
References, PMID: 4065330, 1313946, 2991279

Step 5. AVPR1A,B bind desmopressin
Inputs: AVPR1A,B [plasma membrane] + dDAVP (2182) [extracellular region]
Outputs: AVPR1A,1B:desmopressin [plasma membrane]
Where:
  AVPR1A,B = any of avpr1ab(1-418), Homologues of AVPR1B
  AVPR1A,1B:desmopressin = complex of AVPR1A,B, dDAVP (2182)
References, PMID: 12446593, 9264324

Step 6. AVPR1A,2 bind AVPR antagonists
Inputs: AVPR antagonists [extracellular region] + AVPR1A,2 [plasma membrane]
Outputs: AVPR1A,2:AVPR antagonists [plasma membrane]
Where:
  AVPR antagonists = any of YM087, tolvaptan, mozavaptan, satavaptan, lixivaptan
  YM087 = conivaptan [Guide to Pharmacology:2203]
  tolvaptan = tolvaptan [Guide to Pharmacology:2226]
  mozavaptan = mozavaptan [Guide to Pharmacology:2197]
  satavaptan = satavaptan [Guide to Pharmacology:2199]
  lixivaptan = lixivaptan [Guide to Pharmacology:2238]
  AVPR1A,2 = any of avpr1ab(1-418), avpr2l
  AVPR1A,2:AVPR antagonists = complex of AVPR antagonists, AVPR1A,2
References, PMID: 18508290, 24766294, 30303493, 17699341, 17105757, 9459574, 20973922, 15327388, 9651149, 9884074, 16672911

Step 7. AVP(20-28) binds AVPR1A,B
Inputs: AVPR1A,B [plasma membrane] + Homologues of AVP(20-28) [extracellular region]
Outputs: AVPR1A,B:AVP(20-28) [plasma membrane]
Where:
  AVPR1A,B:AVP(20-28) = complex of AVPR1A,B, Homologues of AVP(20-28)
References, PMID: 7929452, 4065330, 8106369, 2991279

Members (8): 2182, 2213, avp, avpr1aa, avpr1ab, avpr2l, oxt, oxtra

Pathway: Vasopressin-like receptors
Reactome R-DRE-388479

Parent pathway: Peptide ligand-binding receptors

References, PMID: 8734452, 11274341, 8719042